# Rpa1
Organism: Mus musculus (translated from human by orthology)
Evidence: text mining, prediction, high-throughput screens or automatic expansion of pathway diagrams; not curated as such by hand
Identifier: Q8VEE4
Protein name: Replication protein A 70 kDa DNA-binding subunit

Text-mined or predicted regulation:
- E2f4 (Transcription factor E2F4) regulates transcription of Rpa1 [HTRIdb, PAZAR, DoRothEA confidence D; PMID 17531812]
- Prdm14 (PR domain zinc finger protein 14) regulates transcription of Rpa1 [PAZAR, DoRothEA confidence D; PMID 20953172]
- Transcription factors without a cited paper, each regulates transcription of Rpa1: Cebpa, Egr1, Ets1, Fos, Hnf4a [PAZAR, DoRothEA confidence D]; Ctcf [ARACNe-GTEx, PAZAR, DoRothEA confidence D]; E2f1, Usf1 [ENCODE-proximal]; Glyr1, Nfkb2, Relb, Stat5b [ReMap, DoRothEA confidence D]; Mitf [HOCOMOCO, PAZAR, DoRothEA confidence C]
- Phosphorylation at Ser393 by Aurkb [PhosphoNetworks]; Clk2 [PhosphoNetworks]